Glycine biosynthesis in Spartinivicinus marinus

Class: Amino-acid biosynthesis. Proteins placed by automatic annotation (unreviewed entries).

Sub-pathway: glycine from L-serine
Step 1 of 1: glycine hydroxymethyltransferase (EC 2.1.2.1). Genes: glyA (H0A36_07570, A0A853HVT6), glyA (H0A36_17880, A0A853IBA1)
  (6R)-5,10-methylene-5,6,7,8-tetrahydrofolate + glycine + H2O = (6S)-5,6,7,8-tetrahydrofolate + L-serine [RHEA:15481]
